A KEGG organism pathway
Organism: Shewanella sedimentimangrovi (Prokaryotes > Bacteria > other Gammaproteobacteria > Shewanella)
Genes are placed on KEGG's reference pathway by orthology. The organism may not use every step.

## Reactions
  L-Tyrosine <=> 3-(4-Hydroxyphenyl)pyruvate. L-Tyrosine + 2-Oxoglutarate <=> 3-(4-Hydroxyphenyl)pyruvate + L-Glutamate (R00734, EC 2.6.1.1, 2.6.1.57, 2.6.1.9). Catalysed by aspartate aminotransferase: JYB85_09190; histidinol-phosphate aminotransferase: JYB85_08035; aromatic-amino-acid transaminase: JYB85_08820.
  Prephenate => 3-(4-Hydroxyphenyl)pyruvate. Prephenate + NAD+ <=> 3-(4-Hydroxyphenyl)pyruvate + CO2 + NADH + H+ (R01728, EC 1.3.1.12). Catalysed by chorismate mutase / prephenate dehydrogenase: tyrA (JYB85_04255).

## Compounds on the reference map, across all species
L-Tyrosine; L-Proline; Prephenate; 3-(4-Hydroxyphenyl)pyruvate; Coumermycin A1; Novobiocin; Clorobiocin; 3-Dimethylallyl-4-hydroxyphenylpyruvate; 3-Dimethylallyl-4-hydroxymandelic acid; 3-Dimethylallyl-4-hydroxybenzoate; 3-Dimethylallyl-4-hydroxybenzaldehyde; 3-Dimethylallyl-beta-hydroxy-L-tyrosyl-[pcp]; L-Tyrosyl-[pcp]; beta-Hydroxy-L-tyrosyl-[pcp]; beta-Keto-L-tyrosyl-[pcp]; 2-Hydroxy-beta-keto-L-tyrosyl-[pcp]; 3-Amino-4,7-dihydroxycoumarin; 3-Amino-4,7-dihydroxy-8-chlorocoumarin; L-Prolyl-[pcp]; Chlorobiocic acid; Novclobiocin 105; Novclobiocin 104; Novobiocic acid; Demethyldecarbamoylnovobiocin; Decarbamoylnovobiocin; 3-Methylpyrrole-2,4-dicarboxylic acid; Coumermic acid; Coumermycin D; dTDP-5-dimethyl-L-lyxose; Pyrrole-2-carbonyl-[pcp]; 8-Demethylnovobiocic acid; 5-[[(4,7-Dihydroxy-2-oxo-2H-1-benzopyran-3-yl)amino]carbonyl]-4-methyl-1H-pyrrole-3-carboxylate

The pathway described above: Novobiocin biosynthesis - Shewanella sedimentimangrovi
KEGG pathway ssem00401
Class: Metabolism > Biosynthesis of other secondary metabolites

## Related pathways
  Arginine and proline metabolism; Phenylalanine, tyrosine and tryptophan biosynthesis; Polyketide sugar unit biosynthesis
